# External stimuli response > temperature > heat response > cytosolic chaperone (Hsp101)

Organism: Phyllostachys edulis
Source: MapMan bin assignment (PLAZA 5.0)

Genes assigned to this bin (2):
- PH02Gene15117
- PH02Gene13772

Identifier: 26.4.2.3
Parent bin: External stimuli response > temperature > heat response
